Glycine biosynthesis in Pacificimonas flava

Class: Amino-acid biosynthesis. Proteins placed by automatic annotation (unreviewed entries).

Sub-pathway: glycine from L-serine
Step 1 of 1: glycine hydroxymethyltransferase (EC 2.1.2.1). Genes: glyA (C725_2464, M2U2U4), glyA (B5C34_10275, A0A219B638)
  (6R)-5,10-methylene-5,6,7,8-tetrahydrofolate + glycine + H2O = (6S)-5,6,7,8-tetrahydrofolate + L-serine [RHEA:15481]
